Protein ubiquitination in Sakesphorus luctuosus

Class: Protein modification. Proteins placed by automatic annotation (unreviewed entries).

Member: small monomeric GTPase (EC 3.6.5.2). Genes: Rab40c (SAKLUC_R12775, A0A7K8YU75)
  GTP + H2O = GDP + phosphate + H(+) [RHEA:19669]
Member: non-specific serine/threonine protein kinase (EC 2.7.11.1). Genes: Dcaf1 (SAKLUC_R12684, A0A7K8YFU9)
  L-threonyl-[protein] + ATP = O-phospho-L-threonyl-[protein] + ADP + H(+) [RHEA:46608]
  L-seryl-[protein] + ATP = O-phospho-L-seryl-[protein] + ADP + H(+) [RHEA:17989]
Other members. Genes: Rnf146 (SAKLUC_R14716, A0A7K8Y696), Uhrf1 (SAKLUC_R02402, A0A7K8Y6D8), Tiparp (SAKLUC_R05046, A0A7K8Y774), Fbxo5 (SAKLUC_R02654, A0A7K8Y7I8), Siah1 (SAKLUC_R07840, A0A7K8Y869), Cul1 (SAKLUC_R05464, A0A7K8Y8C0), Dcaf13 (SAKLUC_R09818, A0A7K8YA03), Asb4 (SAKLUC_R09345, A0A7K8YA74), Prpf19 (SAKLUC_R05861, A0A7K8YAH3), Uba6 (SAKLUC_R13733, A0A7K8YAM9), Smurf1 (SAKLUC_R09195, A0A7K8YAN9), Asb10 (SAKLUC_R01149, A0A7K8YAP2), Socs3 (SAKLUC_R06123, A0A7K8YAV2), Fbxo25 (SAKLUC_R08471, A0A7K8YAZ3), March11 (SAKLUC_R12817, A0A7K8YBG0), Klhl36 (SAKLUC_R03040, A0A7K8YBW5), Asb8 (SAKLUC_R05112, A0A7K8YC38), Dtx3l (SAKLUC_R05093, A0A7K8YDC3), Dtx4 (SAKLUC_R00531, A0A7K8YDC6), Wsb1 (SAKLUC_R04779, A0A7K8YEH7), Cbll1 (SAKLUC_R11042, A0A7K8YFB4), Socs5 (SAKLUC_R14732, A0A7K8YG90), Nedd4 (SAKLUC_R09087, A0A7K8YGT7), Socs6 (SAKLUC_R01500, A0A7K8YH48), Cish (SAKLUC_R12683, A0A7K8YH50), Ubr1 (SAKLUC_R04472, A0A7K8YHD4), Sh3rf3 (SAKLUC_R12317, A0A7K8YIL3), Asb1 (SAKLUC_R12934, A0A7K8YJN5), Socs4 (SAKLUC_R08551, A0A7K8YJX0), Ube4b (SAKLUC_R08912, A0A7K8YKB7), Socs2 (SAKLUC_R03741, A0A7K8YKC6), Fbxo43 (SAKLUC_R03864, A0A7K8YKD4), Mib1 (SAKLUC_R09727, A0A7K8YKK8), Rnf43 (SAKLUC_R03480, A0A7K8YKP6), Asb9 (SAKLUC_R11407, A0A7K8YLN1), Rnf182_0 (SAKLUC_R05485, A0A7K8YM85), Wsb2 (SAKLUC_R12557, A0A7K8YM94), Asb11 (SAKLUC_R11409, A0A7K8YMH0), Fbxo32 (SAKLUC_R12526, A0A7K8YMH5), Asb7 (SAKLUC_R04938, A0A7K8YMP1), Hectd1 (SAKLUC_R14453, A0A7K8YNF3), Dtx1 (SAKLUC_R12558, A0A7K8YNU2), Nedd4l (SAKLUC_R10201, A0A7K8YP25), Spsb3 (SAKLUC_R12634, A0A7K8YP30), Asb13 (SAKLUC_R07289, A0A7K8YP71), Chfr (SAKLUC_R05013, A0A7K8YQC8), Socs1_0 (SAKLUC_R11909, A0A7K8YRB7), Rad18 (SAKLUC_R13823, A0A7K8YS31), Crbn (SAKLUC_R13820, A0A7K8YS93), Ubac1 (SAKLUC_R01542, A0A7K8YSC0), Spsb1 (SAKLUC_R05312, A0A7K8YSH3), Rnf20 (SAKLUC_R07051, A0A7K8YTE1), Siah3 (SAKLUC_R14293, A0A7K8YTE4), Klhl17 (SAKLUC_R12314, A0A7K8YTE9), Asb18 (SAKLUC_R07157, A0A7K8YTI6), Rnf152 (SAKLUC_R04311, A0A7K8YU25), Mkrn1 (SAKLUC_R11141, A0A7K8YU47), Rnf2 (SAKLUC_R08574, A0A7K8YU58), Asb12 (SAKLUC_R08217, A0A7K8YUI1), Ifi35_1 (SAKLUC_R15568, A0A7K8YUX4), Spsb4 (SAKLUC_R04550, A0A7K8YV29), Klhl21 (SAKLUC_R04556, A0A7K8YV93), Cul3 (SAKLUC_R04538, A0A7K8YVA0), Kctd21 (SAKLUC_R02347, A0A7K8YVU9), Tulp4 (SAKLUC_R05297, A0A7K8YW36), Traf6 (SAKLUC_R04226, A0A7K8YX20), Cbl (SAKLUC_R02196, A0A7K8YXQ7), Cul4a (SAKLUC_R03811, A0A7K8YYF5), Ubr3 (SAKLUC_R06006, A0A7K8YYP9), Rnf41_1 (SAKLUC_R07131, A0A7K8YZ02), Ltn1_1 (SAKLUC_R11404, A0A7K8YZM2), Asb5 (SAKLUC_R08548, A0A7K8YZT5), Neurl2 (SAKLUC_R00914, A0A7K8Z0F9), Rnf182_1 (SAKLUC_R06702, A0A7K8Z0N5), Asb16 (SAKLUC_R15111, A0A7K8Z0X4), Rnf114 (SAKLUC_R12623, A0A7K8Z1K6), Klhl22 (SAKLUC_R13474, A0A7K8Z256), Asb6 (SAKLUC_R08114, A0A7K8Z2D8), Ube4a (SAKLUC_R09009, A0A7K8Z2H4), Ltn1_0 (SAKLUC_R11403, A0A7K8Z2H7), Asb3 (SAKLUC_R07092, A0A7K8Z2Q6), Trip12 (SAKLUC_R00448, A0A7K8Z2V4), Klhl25 (SAKLUC_R09176, A0A7K8Z306), Klhl15 (SAKLUC_R08609, A0A7K8Z353), Socs7 (SAKLUC_R07986, A0A7K8Z3K2), Siah2 (SAKLUC_R01781, A0A7K8Z484), Ddb1 (SAKLUC_R09970, A0A7K8Z4G2), Rnf166 (SAKLUC_R10917, A0A7K8Z4W8), Mib2 (SAKLUC_R09489, A0A7K8Z500), Rnf185 (SAKLUC_R04669, A0A7K8Z640), Znrf3 (SAKLUC_R14774, A0A7K8Z6H2), Anapc5 (SAKLUC_R13941, A0A7K8Z6W9), Klhl3 (SAKLUC_R07461, A0A7K8Z741), Fbxo45 (SAKLUC_R10569, A0A7K8Z793), Spop (SAKLUC_R05735, A0A7K8Z7S1), Anapc16 (SAKLUC_R09670, A0A7K8Z7W8), Rnf138 (SAKLUC_R14703, A0A7K8Z7X5), Herc2 (SAKLUC_R02269, A0A7K8Z818), Mylip (SAKLUC_R06360, A0A7K8Z8G8), Asb2 (SAKLUC_R01228, A0A7K8Z8M6), Cul4b (SAKLUC_R01963, A0A7K8Z938), Asb14 (SAKLUC_R13424, A0A7K8Z9K2), Ubr2 (SAKLUC_R06932, A0A7K8Z9T5), Keap1 (SAKLUC_R13270, A0A7K8ZAF7), Sh3rf1 (SAKLUC_R14442, A0A7K8ZBS2), Anapc2 (SAKLUC_R00861, A0A7K8ZC71), Fbxo31 (SAKLUC_R09975, A0A7K8ZCH8)
